MapMan bin: major CHO metabolism > degradation > starch > starch cleavage > beta amylase;major CHO metabolism > degradation
Species: Chlamydomonas reinhardtii
Database: MapMan bin assignment (MapMan 3, JGI v5.5)
Parent bin: major CHO metabolism > degradation > starch > starch cleavage > beta amylase;major CHO metabolism
Child terms with annotated genes: major CHO metabolism > degradation > starch > starch cleavage > beta amylase;major CHO metabolism > degradation > starch (3)

major CHO metabolism > degradation > starch > starch cleavage > beta amylase;major CHO metabolism > degradation > starch (3):
CHLRE_01g044100v5 CHLRE_06g270350v5 CHLRE_06g307150v5
